# Vesicle trafficking > post-Golgi trafficking > target membrane fusion

Organism: Durio zibethinus
Source: MapMan bin assignment (PLAZA 5.0)

Vesicle trafficking > post-Golgi trafficking > target membrane fusion > membrane fusion complexes (103):
- Duzib041G0585
- Duzib052G0160
- Duzib052G0822
- Duzib052G0859
- Duzib052G1024
- Duzib068G0655
- Duzib068G0774
- Duzib068G1303
- Duzib084G0084
- Duzib084G0192
- Duzib084G0310
- Duzib084G1168
- Duzib084G1382
- Duzib093G0618
- Duzib093G0958
- Duzib093G1305
- Duzib106G0041
- Duzib106G0104
- Duzib106G0109
- Duzib106G0320
- Duzib106G0749
- Duzib106G1169
- Duzib106G1462
- Duzib114G0250
- Duzib114G1007
- Duzib116G0544
- Duzib128G0123
- Duzib128G0276
- Duzib128G0600
- Duzib128G0710
- Duzib128G0774
- Duzib128G2030
- Duzib132G0640
- Duzib133G0275
- Duzib133G0395
- Duzib133G0648
- Duzib133G1125
- Duzib133G1427
- Duzib138G0125
- Duzib138G0267
- Duzib138G1575
- Duzib138G1723
- Duzib138G1770
- Duzib147G0027
- Duzib147G0669
- Duzib150G0091
- Duzib150G0591
- Duzib150G1304
- Duzib150G1668
- Duzib151G0196
- Duzib151G0913
- Duzib151G1077
- Duzib160G0367
- Duzib160G0652
- Duzib160G0861
- Duzib168G0800
- Duzib168G0979
- Duzib168G0991
- Duzib168G1215
- Duzib168G1525
- Duzib170G0077
- Duzib177G0031
- Duzib177G0292
- Duzib177G0386
- Duzib177G0533
- Duzib187G0039
- Duzib187G0269
- Duzib187G0814
- Duzib187G0901
- Duzib187G1129
- Duzib187G1369
- Duzib187G1787
- Duzib192G0047
- Duzib192G0083
- Duzib192G0812
- Duzib192G0880
- Duzib205G0023
- Duzib205G0502
- Duzib205G0779
- Duzib205G0875
- Duzib205G1803
- Duzib211G0149
- Duzib212G0085
- Duzib212G0529
- Duzib212G0821
- Duzib213G0069
- Duzib235G0074
- Duzib235G0416
- Duzib235G0920
- Duzib235G1305
- Duzib248G0016
- Duzib248G0363
- Duzib248G0786
- Duzib251G0466
- Duzib251G0569
- Duzib264G1087
- Duzib264G1151
- Duzib268G0259
- Duzib268G0263
- Duzib268G0325
- Duzib268G0340
- Duzib268G0711
- Duzib268G1221

Vesicle trafficking > post-Golgi trafficking > target membrane fusion > regulation (13):
- Duzib187G1222
- Duzib093G0392
- Duzib192G0701
- Duzib106G0141
- Duzib264G0333
- Duzib093G0819
- Duzib147G0106
- Duzib128G1282
- Duzib160G0569
- Duzib041G0052
- Duzib147G1573
- Duzib268G0312
- Duzib251G0656

Identifier: 22.3.5
Parent bin: Vesicle trafficking > post-Golgi trafficking
Child terms with annotated genes: Vesicle trafficking > post-Golgi trafficking > target membrane fusion > membrane fusion complexes (103); Vesicle trafficking > post-Golgi trafficking > target membrane fusion > regulation (13)
